Biotin metabolism - Haloquadratum walsbyi C23
KEGG pathway hwc00780
Organism: Haloquadratum walsbyi C23 (Prokaryotes > Archaea > Methanobacteriota > Haloquadratum)
Projected from a reference pathway through KEGG orthologs, so not all of it need apply to this organism.
Class: Metabolism > Metabolism of cofactors and vitamins

Biotin (vitamin H or vitamin B7) is the essential cofactor of biotin-dependent carboxylases, such as pyruvate carboxylase and acetyl-CoA carboxylase. Mammals cannot synthesize biotin, while in bacteria, fungi, and plants it is synthesized from pimelate thioester through different pathways. In E. coli and many organisms, pimelate thioester is derived from malonyl-ACP. The pathway starts with the methylation to malonyl-ACP methyl ester, followed by the fatty acid chain elongation cycle to form pimeloyl-ACP methyl ester, which is then demethylated to form pimeloyl-ACP. Pimeloyl-ACP is converted to biotin through the final four steps in the biotin bicyclic ring assembly, which are conserved among biotin-producing organisms. In B. subtilis, biotin is derived from pimeloyl-ACP formed by oxidative cleavage of long-chain acyl-ACPs. Some bacteria synthesize biotin from pimeloyl-CoA derived from pimelate. Biotin is covalently attached to biotin-dependent carboxylase by biotin protein ligase, also known as holocarboxylase synthase in mammals, to form an active holocarboxylase. After degradation of the biotinylated carboxylase into biocytin, it is further degraded by biotinidase to release free biotin, which is recycled in holocarboxylase synthesis. Biotin is catabolized by beta-oxidation of the valeric acid side chain or oxidation of sulfur in the heterocyclic ring.

## Reactions
- 3-Ketoglutaryl-[acp] methyl ester => 3-Hydroxyglutaryl-[acp] methyl ester. 3-Ketoglutaryl-[acp] methyl ester + NADPH + H+ <=> 3-Hydroxyglutaryl-[acp] methyl ester + NADP+ (R10116, EC 1.1.1.100). Catalysed by 3-oxoacyl-[acyl-carrier protein] reductase: Hqrw_1980, phaB (Hqrw_2554), Hqrw_1559.
- 3-Ketopimeloyl-[acp] methyl ester => 3-Hydroxypimeloyl-[acp] methyl ester. 3-Ketopimeloyl-[acp] methyl ester + NADPH + H+ <=> 3-Hydroxypimeloyl-[acp] methyl ester + NADP+ (R10120, EC 1.1.1.100). Catalysed by 3-oxoacyl-[acyl-carrier protein] reductase: Hqrw_1980, phaB, Hqrw_1559.
- Biotin => Biotinyl-5'-AMP. ATP + Biotin <=> Diphosphate + Biotinyl-5'-AMP (R01074, EC 6.3.4.15). Catalysed by BirA family transcriptional regulator, biotin operon repressor / biotin---[acetyl-CoA-carboxylase] ligase: birA (Hqrw_3305).
- Biotinyl-5'-AMP => Holo-[carboxylase]. Biotinyl-5'-AMP + Apo-[carboxylase] <=> AMP + Holo-[carboxylase] (R05145, EC 6.3.4.15). Catalysed by BirA family transcriptional regulator, biotin operon repressor / biotin---[acetyl-CoA-carboxylase] ligase: birA.
